Chlorocyclohexane and chlorobenzene degradation - Porifericola rhodea
KEGG pathway prho00361
Organism: Porifericola rhodea (Prokaryotes > Bacteria > Bacteroidota > Porifericola)
Derived from the reference map by orthology, which does not show that the pathway is active here.
Class: Metabolism > Xenobiotics biodegradation and metabolism

[Reactions]
2,5-Dichloro-carboxymethylenebut-2-en-4-olide => 2,5-Dichloro-4-oxohex-2-enedioate. 2,5-Dichloro-carboxymethylenebut-2-en-4-olide + H2O <=> 2,5-Dichloro-4-oxohex-2-enedioate (R06835, EC 3.1.1.45). Catalysed by carboxymethylenebutenolidase: PZB74_13630.
Chloroacetic acid => Glycolate. Chloroacetic acid + H2O <=> Glycolate + Hydrochloric acid (R05287, EC 3.8.1.2). Catalysed by 2-haloacid dehalogenase: PZB74_06860.
cis-2-Chloro-4-carboxymethylenebut-2-en-1,4-olide => 2-Chloromaleylacetate. cis-2-Chloro-4-carboxymethylenebut-2-en-1,4-olide + H2O <=> 2-Chloromaleylacetate (R05511, EC 3.1.1.45). Catalysed by carboxymethylenebutenolidase: PZB74_13630.
trans-4-Carboxymethylenebut-2-en-4-olide => 2-Maleylacetate. trans-4-Carboxymethylenebut-2-en-4-olide + H2O <=> 2-Maleylacetate (R06838, EC 3.1.1.45). Catalysed by carboxymethylenebutenolidase: PZB74_13630.
cis-4-Carboxymethylenebut-2-en-4-olide => 2-Maleylacetate. cis-4-Carboxymethylenebut-2-en-4-olide + H2O <=> 2-Maleylacetate (R03893, EC 3.1.1.45). Catalysed by carboxymethylenebutenolidase: PZB74_13630.
Protoanemonin => cis-Acetylacrylate. Protoanemonin + H2O <=> cis-Acetylacrylate (R05510, EC 3.1.1.45). Catalysed by carboxymethylenebutenolidase: PZB74_13630.
2,3,5-Trichlorodienelactone => 2,3,5-Trichloromaleylacetate. 2,3,5-Trichlorodienelactone + H2O <=> 2,3,5-Trichloromaleylacetate (R09136, EC 3.1.1.45). Catalysed by carboxymethylenebutenolidase: PZB74_13630.
